Quorum sensing - Acetilactobacillus jinshanensis
KEGG pathway lji02024
Organism: Acetilactobacillus jinshanensis (Prokaryotes > Bacteria > Bacilli > Acetilactobacillus)
The steps and any description are KEGG's general ones. This genome's genes are matched to them by orthology.
Class: Cellular Processes > Cellular community - prokaryotes

Interactions and regulation (reference wiring, genes placed by orthology)
* Key: -> activation, -| inhibition, => induced expression, =| repressed expression, --- binding, -+- dissociation, ..> indirect effect, -/- lost interaction, ... state change.
* ELX58_04630 [luxS]/ELX58_04635 [luxS] is linked to R-THMF (relation type not given)

Genes
* ELX58_04630: S-ribosylhomocysteine lyase [K07173; EC 4.4.1.21]
* ELX58_04635: S-ribosylhomocysteine lyase [K07173; EC 4.4.1.21]
* ELX58_02540: DMT family transporter [K09936]
* ELX58_03035: oligopeptide ABC transporter substrate-binding protein [K02035]
* ELX58_03050: oligopeptide ABC transporter substrate-binding protein [K02035]
* ELX58_03055: oligopeptide ABC transporter substrate-binding protein [K02035]
* ELX58_03100: oligopeptide ABC transporter substrate-binding protein [K02035]
* ELX58_03105: oligopeptide ABC transporter substrate-binding protein [K02035]
* ELX58_03225: oligopeptide ABC transporter substrate-binding protein [K02035]
* ELX58_03260: oligopeptide ABC transporter substrate-binding protein [K02035]
* ELX58_04290: oligopeptide ABC transporter substrate-binding protein [K02035]
* ELX58_04280: ABC transporter permease [K02033]
* ELX58_04285: ABC transporter permease [K02034]
* ELX58_04270: ABC transporter ATP-binding protein [K02031]
* ELX58_04275: ABC transporter ATP-binding protein [K02032]
* yidC (ELX58_05860): membrane protein insertase YidC [K03217]
* yidC (ELX58_07775): membrane protein insertase YidC [K03217]
* secE (ELX58_07010): preprotein translocase subunit SecE [K03073]
* secG (ELX58_06745): preprotein translocase subunit SecG [K03075]
* secY (ELX58_01410): preprotein translocase subunit SecY [K03076]
* yajC (ELX58_06415): preprotein translocase subunit YajC [K03210]
* secA (ELX58_06840): preprotein translocase subunit SecA [K03070; EC 7.4.2.8]
* ftsY (ELX58_05595): signal recognition particle-docking protein FtsY [K03110]
* ELX58_05585: signal recognition particle protein [K03106; EC 3.6.5.4]
